Organism: Mus musculus (translated from human by orthology)
Evidence: text mining, prediction, high-throughput screens or automatic expansion of pathway diagrams; not curated as such by hand

Text-mined or predicted regulation:
Transcription factors without a cited paper, each regulates transcription of [this gene product]: Cebpa, Ets1, Fos, Foxa1, Gata3, Hnf4a, Stat1, Tfap2c [PAZAR, DoRothEA confidence D]; Ctcf [ARACNe-GTEx, PAZAR, DoRothEA confidence D]; E2f1, Tbp [ENCODE-proximal]; Spi1 [ENCODE-proximal, PAZAR, DoRothEA confidence D]

Target: Ipp
Identifier: P28575
Protein name: Actin-binding protein IPP